One subsystem of AGORA2 Blautia wexlerae ERR1022377, a genome-scale metabolic model of Blautia wexlerae ERR1022377, version 2.01: 13 reactions and 1 gene.

reaction | equation | compartment | EC | gene rule | PMID
Chorismate pyruvate lyase | chorismate -> 4-hydroxybenzoate + Pyruvate | cytosol | 4.1.3.40 | - | -
Hydroxybenzoate octaprenyltransferase | 4-hydroxybenzoate + all-trans-Octaprenyl diphosphate -> 3-Octaprenyl-4-hydroxybenzoate + Diphosphate | cytosol | 2.5.1.39 | - | -
Octaprenyl-hydroxybenzoate decarboxylase | 3-Octaprenyl-4-hydroxybenzoate + proton -> 2-Octaprenylphenol + Carbon dioxide | cytosol | 4.1.1.- | ERR1022377.contigs.RAST.CDS.3609 | -
2-Octaprenylphenol hydroxylase (anaerobic) | 2-Octaprenylphenol + 2 ATP + 3 Water + Nicotinamide adenine dinucleotide -> 2-Octaprenyl-6-hydroxyphenol + 2 ADP + 3 proton + Nicotinamide adenine dinucleotide - reduced + 2 hydrogenphosphate | cytosol | - | - | -
2-octaprenyl-6-hydroxyphenol methylase | 2-Octaprenyl-6-hydroxyphenol + S-Adenosyl-L-methionine -> 2-Octaprenyl-6-methoxyphenol + S-Adenosyl-L-homocysteine + proton | cytosol | 2.1.1.222, 2.1.1.64 | - | -
2-octaprenyl-6-methoxyphenol hydroxylase (anaerobic) | 2-Octaprenyl-6-methoxyphenol + 2 ATP + 3 Water + Nicotinamide adenine dinucleotide -> 2-Octaprenyl-6-methoxy-1,4-benzoquinol + 2 ADP + 3 proton + Nicotinamide adenine dinucleotide - reduced + 2 hydrogenphosphate | cytosol | 1.14.13.- | - | -
2-Octaprenyl-6-methoxy-benzoquinol methylase | 2-Octaprenyl-6-methoxy-1,4-benzoquinol + S-Adenosyl-L-methionine -> 2-Octaprenyl-3-methyl-6-methoxy- 1,4-benzoquinol + S-Adenosyl-L-homocysteine + proton | cytosol | 2.1.1.201 | - | -
2-Octaprenyl-3-methyl-6-methoxy-1,4-benzoquinol hydroxylase (anaerobic) | 2-Octaprenyl-3-methyl-6-methoxy- 1,4-benzoquinol + 2 ATP + 3 Water + Nicotinamide adenine dinucleotide -> 2-Octaprenyl-3-methyl-5-hydroxy-6-methoxy-1,4-benzoquinol + 2 ADP + 3 proton + Nicotinamide adenine dinucleotide - reduced + 2 hydrogenphosphate | cytosol | 1.14.13.- | - | -
3-Dimethylubiquinonol 3-methyltransferase | 2-Octaprenyl-3-methyl-5-hydroxy-6-methoxy-1,4-benzoquinol + S-Adenosyl-L-methionine -> S-Adenosyl-L-homocysteine + proton + Ubiquinol-8 | cytosol | 2.1.1.64 | - | -
S-adenosylmethione:2-demthylmenaquinone methyltransferase (menaquinone 7), reversed | S-Adenosyl-L-homocysteine + proton + Menaquinone 7 -> 2-Demethylmenaquinone 7 + S-Adenosyl-L-methionine | cytosol | 2.1.1.163 | - | -
1,4-dihydroxy-2-naphthoate polyprenyltransferase | 2-Demethylmenaquinone 7 + Carbon dioxide + Nicotinamide adenine dinucleotide - reduced + Diphosphate -> 1,4-Dihydroxy-2-naphthoate + all-trans-Heptaprenyl diphosphate + Nicotinamide adenine dinucleotide | cytosol | 2.5.1.74 | - | -
1,4-dihydroxy-2-naphthoate octaprenyltransferase | 1,4-Dihydroxy-2-naphthoate + proton + all-trans-Octaprenyl diphosphate -> 2-Demethylmenaquinol 8 + Carbon dioxide + Diphosphate | cytosol | 2.5.1.74 | - | -
S-adenosylmethione:2-demthylmenaquinole methyltransferase (menaquinone 8) | 2-Demethylmenaquinol 8 + S-Adenosyl-L-methionine -> S-Adenosyl-L-homocysteine + proton + Menaquinol 8 | cytosol | 2.1.1.163 | - | -

Subsystem: Ubiquinone and other terpenoid-quinone biosynthesis